MapMan bin: Vesicle trafficking > retrograde trafficking > vesicle tethering
Species: Oryza sativa Japonica Group
Database: MapMan bin assignment (MapMan store resource 541)
Identifier: 22.2.3
Parent bin: Vesicle trafficking > retrograde trafficking
Child terms with annotated genes: Vesicle trafficking > retrograde trafficking > vesicle tethering > COG tethering complex (8); Vesicle trafficking > retrograde trafficking > vesicle tethering > DSL1 tethering complex (5)

Vesicle trafficking > retrograde trafficking > vesicle tethering > COG tethering complex (8):
LOC9267023, LOC4327897, LOC4341798, LOC4332119, LOC4334786, LOC4352423, LOC4345726, LOC4338625

Vesicle trafficking > retrograde trafficking > vesicle tethering > DSL1 tethering complex (5):
LOC4349884, LOC9269678, LOC4350690, LOC4344339, LOC4330726
